Pathway: O-Antigen nucleotide sugar biosynthesis - Microbispora hainanensis
KEGG pathway mhai00541
Organism: Microbispora hainanensis (Prokaryotes > Bacteria > Actinomycetota > Microbispora)
Genes are placed on KEGG's reference pathway by orthology. The organism may not use every step.
Class: Metabolism > Glycan biosynthesis and metabolism

## dTDP-L-Rha biosynthesis, Glc-1P => dTDP-L-Rha (module M00793, complete in this genome)
1) D-Glucose 1-phosphate => dTDP-glucose. dTTP + D-Glucose 1-phosphate <=> Diphosphate + dTDP-glucose (R02328, EC 2.7.7.24). Catalysed by glucose-1-phosphate thymidylyltransferase: OHB01_14030.
2) dTDP-glucose => dTDP-4-oxo-6-deoxy-D-glucose. dTDP-glucose <=> dTDP-4-oxo-6-deoxy-D-glucose + H2O (R06513, EC 4.2.1.46). Catalysed by dTDP-glucose 4,6-dehydratase: OHB01_01245, rfbB (OHB01_14035).
3) dTDP-4-oxo-6-deoxy-D-glucose <=> dTDP-4-dehydro-beta-L-rhamnose (R06514, EC 5.1.3.13). Catalysed by dTDP-4-dehydrorhamnose 3,5-epimerase: rfbC (OHB01_14095).
4) dTDP-4-dehydro-beta-L-rhamnose => dTDP-L-rhamnose. dTDP-L-rhamnose + NADP+ <=> dTDP-4-dehydro-beta-L-rhamnose + NADPH + H+ (R02777, EC 1.1.1.133). Catalysed by dTDP-4-dehydrorhamnose reductase: rfbD (OHB01_14040), OHB01_15000.

## ADP-LDmanHep biosynthesis, sedoheptulose-7P => ADP-LDmanHep (module M00064, partly present)
1) Sedoheptulose 7-phosphate <=> D-glycero-beta-D-manno-Heptose 7-phosphate (R05645, EC 5.3.1.28). Catalysed by D-sedoheptulose 7-phosphate isomerase: OHB01_01265, OHB01_14840, OHB01_14850.
2) D-glycero-beta-D-manno-Heptose 7-phosphate => D-glycero-beta-D-manno-Heptose 1,7-bisphosphate. ATP + D-glycero-beta-D-manno-Heptose 7-phosphate <=> ADP + D-glycero-beta-D-manno-Heptose 1,7-bisphosphate (R05646, EC 2.7.1.167). Catalysed by D-beta-D-heptose 7-phosphate kinase / D-beta-D-heptose 1-phosphate adenosyltransferase: OHB01_01260.
3) D-glycero-beta-D-manno-Heptose 1,7-bisphosphate => D-glycero-beta-D-manno-Heptose 1-phosphate. Reaction R05647. No gene is listed for this step.
4) D-glycero-beta-D-manno-Heptose 1-phosphate => ADP-D-glycero-beta-D-manno-heptose. ATP + D-glycero-beta-D-manno-Heptose 1-phosphate <=> Diphosphate + ADP-D-glycero-beta-D-manno-heptose (R05644, EC 2.7.7.70). Catalysed by D-beta-D-heptose 7-phosphate kinase / D-beta-D-heptose 1-phosphate adenosyltransferase: OHB01_01260.
5) ADP-D-glycero-beta-D-manno-heptose => ADP-L-glycero-beta-D-manno-heptose. Reaction R05176. No gene is listed for this step.

## Further reactions
- UDP-glucose => UDP-glucuronate. UDP-glucose + H2O + 2 NAD+ <=> UDP-glucuronate + 2 NADH + 2 H+ (R00286, EC 1.1.1.22). Catalysed by UDPglucose 6-dehydrogenase: OHB01_17260.
- UDP-N-acetyl-alpha-D-glucosamine => UDP-N-acetyl-2-amino-2-deoxy-D-glucuronate. UDP-N-acetyl-alpha-D-glucosamine + 2 NAD+ + H2O <=> UDP-N-acetyl-2-amino-2-deoxy-D-glucuronate + 2 NADH + 2 H+ (R00421, EC 1.1.1.136). Catalysed by UDP-N-acetyl-D-glucosamine dehydrogenase: OHB01_12105, OHB01_34025, OHB01_37155.
- Sedoheptulose 7-phosphate <=> D-glycero-alpha-D-manno-Heptose 7-phosphate (R09769, EC 5.3.1.28). Catalysed by D-sedoheptulose 7-phosphate isomerase: OHB01_01265, OHB01_14840, OHB01_14850.
- GDP-mannose => GDP-4-dehydro-6-deoxy-D-mannose. GDP-mannose <=> GDP-4-dehydro-6-deoxy-D-mannose + H2O (R00888, EC 4.2.1.47). Catalysed by GDPmannose 4,6-dehydratase: OHB01_03440.
- UDP-N-acetyl-alpha-D-glucosamine <=> UDP-N-acetyl-D-mannosamine (R00420, EC 5.1.3.14). Catalysed by UDP-N-acetylglucosamine 2-epimerase (non-hydrolysing): wecB (OHB01_12095).
- D-Mannose 1-phosphate <=> GDP-mannose. GTP + D-Mannose 1-phosphate <=> Diphosphate + GDP-mannose (R00885, EC 2.7.7.13). Catalysed by mannose-1-phosphate guanylyltransferase: OHB01_17475; mannose-1-phosphate guanylyltransferase / phosphomannomutase: OHB01_30375.
- D-Glucose 1-phosphate <=> UDP-glucose. UTP + D-Glucose 1-phosphate <=> Diphosphate + UDP-glucose (R00289, EC 2.7.7.9). Catalysed by UTP--glucose-1-phosphate uridylyltransferase: galU (OHB01_05685).
- N-Acetyl-alpha-D-glucosamine 1-phosphate => UDP-N-acetyl-alpha-D-glucosamine. UTP + N-Acetyl-alpha-D-glucosamine 1-phosphate <=> Diphosphate + UDP-N-acetyl-alpha-D-glucosamine (R00416, EC 2.7.7.23). Catalysed by bifunctional UDP-N-acetylglucosamine pyrophosphorylase / glucosamine-1-phosphate N-acetyltransferase: glmU (OHB01_05465); UDP-N-acetylglucosamine pyrophosphorylase: OHB01_09170.

## Modules complete in this genome
- dTDP-L-Rha biosynthesis, Glc-1P => dTDP-L-Rha (M00793)
